Rab regulation of trafficking

Organism: Plasmodium falciparum
Source: Reactome R-PFA-9007101

Inferred computationally, by protein orthology, from the curated human pathway; names of forms and residue numbers follow that pathway's proteins.

PMID: 20466531, 19603039

Parent pathway: Membrane Trafficking
Sub-pathways:
- TBC/RABGAPs
- RAB GEFs exchange GTP for GDP on RABs

Genes (sub-pathways included) (23): A0A144A1B7, O96193, PF3D7_0106800, PF3D7_0310700, PF3D7_0418500, PF3D7_0501900, PF3D7_0505100, PF3D7_0513800, PF3D7_0618700, PF3D7_0719900, PF3D7_0815800, PF3D7_0816700, PF3D7_0903200, PF3D7_1038100, PF3D7_1107200, PF3D7_1114200, PF3D7_1236300, PF3D7_1332300, PF3D7_1352800, PF3D7_1405200, PF3D7_1411000.1, Q8I501, TRAPPC5